Selenocysteinyl-tRNA(Sec) biosynthesis in Rohdeia mirabilis

Class: Aminoacyl-tRNA biosynthesis. Proteins placed by automatic annotation (unreviewed entries).

Sub-pathway: L-seryl-tRNA(Sec) from L-serine and tRNA(Sec)
Step 1 of 1: serine--tRNA ligase (EC 6.1.1.11). Genes: serS (Pla163_18700, A0A518CZU4)
  tRNA(Sec) + L-serine + ATP = L-seryl-tRNA(Sec) + AMP + diphosphate + H(+) [RHEA:42580]
  tRNA(Ser) + L-serine + ATP = L-seryl-tRNA(Ser) + AMP + diphosphate + H(+) [RHEA:12292]

Sub-pathway: selenocysteinyl-tRNA(Sec) from L-seryl-tRNA(Sec) (bacterial route)
Step 1 of 1: L-seryl-tRNA(Sec) selenium transferase (EC 2.9.1.1). Genes: selA (Pla163_14540, A0A518CYR0)
  L-seryl-tRNA(Sec) + selenophosphate + H(+) = L-selenocysteinyl-tRNA(Sec) + phosphate [RHEA:22728]
